# Redox homeostasis > ascorbate-based redox regulation > ascorbate metabolism > L-galactose biosynthesis pathway > GDP-L-galactose phosphorylase (VTC2/5)

Organism: Pisum sativum
Source: MapMan bin assignment (PLAZA 5.0)

Genes assigned to this bin (2):
- Psat5g038680
- Psat2g012280

Identifier: 10.5.6.1.5
Parent bin: Redox homeostasis > ascorbate-based redox regulation > ascorbate metabolism > L-galactose biosynthesis pathway
